Tetrahydrofolate interconversion in Paenibacillus endophyticus

Class: One-carbon metabolism. Proteins placed by automatic annotation (unreviewed entries).

Member: glycine hydroxymethyltransferase (EC 2.1.2.1). Genes: glyA (FHS16_004636, A0A7W5GBP3)
  (6R)-5,10-methylene-5,6,7,8-tetrahydrofolate + glycine + H2O = (6S)-5,6,7,8-tetrahydrofolate + L-serine [RHEA:15481]
Member: methenyltetrahydrofolate cyclohydrolase (EC 3.5.4.9); methylenetetrahydrofolate dehydrogenase (NADP(+)) (EC 1.5.1.5). Genes: folD (FHS16_005194, A0A7W5CCA6), folD (FHS16_004593, A0A7W5GC56)
  (6R)-5,10-methenyltetrahydrofolate + H2O = (6R)-10-formyltetrahydrofolate + H(+) [RHEA:23700]
  (6R)-5,10-methylene-5,6,7,8-tetrahydrofolate + NADP(+) = (6R)-5,10-methenyltetrahydrofolate + NADPH [RHEA:22812]
Other members. Genes: FHS16_003646 (A0A7W5C9E2), FHS16_002277 (A0A7W5GA06)
